Gluconeogenesis in Ephemerocybe angulata

Class: Carbohydrate biosynthesis. Proteins placed by automatic annotation (unreviewed entries).

Member: triose-phosphate isomerase (EC 5.3.1.1). Genes: D9611_009138 (A0A8H5FKI6), DFP72DRAFT_882404 (A0A8H6IAY2)
  D-glyceraldehyde 3-phosphate = dihydroxyacetone phosphate [RHEA:18585]
Member: phosphoenolpyruvate carboxykinase (ATP) (EC 4.1.1.49). Genes: D9611_000096 (A0A8H5BP69), DFP72DRAFT_1031559 (A0A8H6I6Z2)
  oxaloacetate + ATP = phosphoenolpyruvate + ADP + CO2 [RHEA:18617]
Member: pyruvate carboxylase (EC 6.4.1.1). Genes: D9611_006236 (A0A8H5C7A0), DFP72DRAFT_1131349 (A0A8H6M6B1)
  hydrogencarbonate + pyruvate + ATP = oxaloacetate + ADP + phosphate + H(+) [RHEA:20844]
